Lipid metabolism > phytosterol biosynthesis > plant sterol pathway > sterol delta24 reductase
Coffea canephora, MapMan bin assignment (PLAZA 5.0)

Identifier: 5.5.1.7
Parent bin: Lipid metabolism > phytosterol biosynthesis > plant sterol pathway

Genes assigned to this bin (1):
- Cc09_g06490
